A KEGG organism pathway
Organism: Christiangramia salexigens (Prokaryotes > Bacteria > Bacteroidota > Christiangramia)
Derived from the reference map by orthology, which does not show that the pathway is active here.

[Reaction sequence 1 (genes listed for only part of it)]
1) L-Methionine => S-Adenosyl-L-methionine. Orthophosphate + Diphosphate + S-Adenosyl-L-methionine <=> ATP + L-Methionine + H2O (R00177, EC 2.5.1.6). Catalysed by S-adenosylmethionine synthetase: LPB144_07650.
2) S-Adenosyl-L-methionine => S-Adenosyl-L-homocysteine. Reaction R04858. No gene is listed for this step.
3) S-Adenosyl-L-homocysteine => L-Homocysteine. S-Adenosyl-L-homocysteine + H2O <=> Adenosine + L-Homocysteine (R00192, EC 3.13.2.1). Catalysed by adenosylhomocysteinase: LPB144_11405.
4) L-Serine + L-Homocysteine => L-Cystathionine. L-Serine + L-Homocysteine <=> L-Cystathionine + H2O (R01290, EC 4.2.1.22). Catalysed by cystathionine beta-synthase: LPB144_03055, LPB144_06450.

[Reaction sequence 2 (genes listed for only part of it)]
1) Tetrahydrofolate <=> 5,10-Methylenetetrahydrofolate. 5,10-Methylenetetrahydrofolate + Glycine + H2O <=> Tetrahydrofolate + L-Serine (R00945, EC 2.1.2.1). Catalysed by glycine hydroxymethyltransferase: glyA (LPB144_05885).
2) 5,10-Methylenetetrahydrofolate <=> 5,10-Methenyltetrahydrofolate. 5,10-Methylenetetrahydrofolate + NADP+ <=> 5,10-Methenyltetrahydrofolate + NADPH (R01220, EC 1.5.1.5). Catalysed by methylenetetrahydrofolate dehydrogenase (NADP+) / methenyltetrahydrofolate cyclohydrolase: LPB144_12665.
3) 5,10-Methenyltetrahydrofolate <=> 10-Formyltetrahydrofolate. 5,10-Methenyltetrahydrofolate + H2O <=> 10-Formyltetrahydrofolate + H+ (R01655, EC 3.5.4.9). Catalysed by methylenetetrahydrofolate dehydrogenase (NADP+) / methenyltetrahydrofolate cyclohydrolase: LPB144_12665.
4) 10-Formyltetrahydrofolate <=> Tetrahydrofolate. Reaction R00943. No gene is listed for this step.

[Further reactions]
- 5-Methyltetrahydrofolate <=> Tetrahydrofolate. 5-Methyltetrahydrofolate + L-Homocysteine <=> Tetrahydrofolate + L-Methionine (R00946, EC 2.1.1.13). Catalysed by 5-methyltetrahydrofolate--homocysteine methyltransferase: LPB144_07575, LPB144_07580.
- Tetrahydrofolate <=> 5,10-Methylenetetrahydrofolate. [Protein]-S8-aminomethyldihydrolipoyllysine + Tetrahydrofolate <=> Dihydrolipoylprotein + 5,10-Methylenetetrahydrofolate + Ammonia (R04125, EC 2.1.2.10). Catalysed by glycine cleavage system T protein (aminomethyltransferase): LPB144_04030.
- 5,10-Methylenetetrahydrofolate <=> Dihydrofolate. dUMP + 5,10-Methylenetetrahydrofolate <=> Dihydrofolate + dTMP (R02101, EC 2.1.1.45). Catalysed by thymidylate synthase: LPB144_07765.
- Dihydrofolate <=> Tetrahydrofolate. Tetrahydrofolate + NAD+ <=> Dihydrofolate + NADH + H+ (R00936, EC 1.5.1.3). Catalysed by dihydrofolate reductase: LPB144_07810.
- Dihydrofolate <=> Tetrahydrofolate. Tetrahydrofolate + NADP+ <=> Dihydrofolate + NADPH + H+ (R00939, EC 1.5.1.3). Catalysed by dihydrofolate reductase: LPB144_07810.
- 5,10-Methylenetetrahydrofolate => 5-Methyltetrahydrofolate. 5-Methyltetrahydrofolate + NAD+ <=> 5,10-Methylenetetrahydrofolate + NADH + H+ (R07168, EC 1.5.1.54). Catalysed by methylenetetrahydrofolate reductase (NADH): LPB144_07570.
- 5,10-Methenyltetrahydrofolate => Folinic acid. Folinic acid <=> 5,10-Methenyltetrahydrofolate + H2O (R02300, EC 2.1.2.10). Catalysed by glycine cleavage system T protein (aminomethyltransferase): LPB144_04030.
- Folinic acid => 5,10-Methenyltetrahydrofolate. ATP + Folinic acid + H+ <=> ADP + Orthophosphate + 5,10-Methenyltetrahydrofolate (R02301, EC 6.3.3.2). Catalysed by 5-formyltetrahydrofolate cyclo-ligase: LPB144_10995.
- 5,10-Methenyltetrahydrofolate => Tetrahydrofolate. 5'-Phosphoribosylglycinamide + 5,10-Methenyltetrahydrofolate + H2O <=> 5'-Phosphoribosyl-N-formylglycinamide + Tetrahydrofolate (R04326, EC 2.1.2.2). Catalysed by phosphoribosylglycinamide formyltransferase 1: LPB144_10100.
- 10-Formyltetrahydrofolate <=> Tetrahydrofolate. 10-Formyltetrahydrofolate + 5'-Phosphoribosylglycinamide <=> Tetrahydrofolate + 5'-Phosphoribosyl-N-formylglycinamide (R04325, EC 2.1.2.2). Catalysed by phosphoribosylglycinamide formyltransferase 1: LPB144_10100.
- 10-Formyltetrahydrofolate <=> Tetrahydrofolate. 10-Formyltetrahydrofolate + 1-(5'-Phosphoribosyl)-5-amino-4-imidazolecarboxamide <=> Tetrahydrofolate + 1-(5'-Phosphoribosyl)-5-formamido-4-imidazolecarboxamide (R04560, EC 2.1.2.3). Catalysed by phosphoribosylaminoimidazolecarboxamide formyltransferase / IMP cyclohydrolase: LPB144_11935.
- Folate => Tetrahydrofolate. Tetrahydrofolate + 2 NAD+ <=> Folate + 2 NADH + 2 H+ (R00937, EC 1.5.1.3). Catalysed by dihydrofolate reductase: LPB144_07810.
- Folate => Tetrahydrofolate. Tetrahydrofolate + 2 NADP+ <=> Folate + 2 NADPH + 2 H+ (R00940, EC 1.5.1.3). Catalysed by dihydrofolate reductase: LPB144_07810.
- Folate <=> Dihydrofolate. Dihydrofolate + NAD+ <=> Folate + NADH + H+ (R02235, EC 1.5.1.3). Catalysed by dihydrofolate reductase: LPB144_07810.
- Folate <=> Dihydrofolate. Dihydrofolate + NADP+ <=> Folate + NADPH + H+ (R02236, EC 1.5.1.3). Catalysed by dihydrofolate reductase: LPB144_07810.

[Other genes on the map]
- LPB144_12270: glycine dehydrogenase (aminomethyl-transferring) [K00281; EC 1.4.4.2]
- LPB144_01505: dihydrolipoyl dehydrogenase [K00382; EC 1.8.1.4]
- LPB144_02715: dihydrolipoyl dehydrogenase [K00382; EC 1.8.1.4]
- LPB144_08225: glycine cleavage system protein H [K02437]

The pathway described above: One carbon pool by folate - Christiangramia salexigens
KEGG pathway grl00670
Class: Metabolism > Metabolism of cofactors and vitamins

[Modules complete in this genome]
- Glycine cleavage system (M00621)
